Thymidylate biosynthesis in Actinomarinicola tropica SCSIO 58843

Genome GCF_009650215.1 (Actinomycetota); 5 of 7 orthologous groups present.

- Dcd, dCTP deaminase (COG0717; EC 3.5.4.13): GH723_RS17740 (WP_153760893.1, 189 aa)
  dCTP + H2O + H(+) = dUTP + NH4(+)
- Dut, dUTP pyrophosphatase (dUTPase) (COG0756; EC 3.6.1.23): GH723_RS00600 (WP_153757834.1, 146 aa)
  dUTP + H2O = dUMP + diphosphate + H(+)
- ThyA, Thymidylate synthase (COG0207; EC 2.1.1.45): GH723_RS12035 (WP_153759872.1, 264 aa)
  dUMP + (6R)-5,10-methylene-5,6,7,8-tetrahydrofolate = 7,8-dihydrofolate + dTMP
- ThyX, Thymidylate synthase, FAD-dependent (COG1351; EC 2.1.1.148): GH723_RS09340 (WP_153759389.1, 540 aa)
  dUMP + (6R)-5,10-methylene-5,6,7,8-tetrahydrofolate + NADPH + H(+) = dTMP + (6S)-5,6,7,8-tetrahydrofolate + NADP(+)
- Tmk, Thymidylate kinase (COG0125; EC 2.7.4.9): GH723_RS16165 (WP_153760616.1, 201 aa)
  dTMP + ATP = dTDP + ADP
Not found in this genome: NrdD (COG1328), Dut2 (COG4508)
